D-galactose detoxification

Organism: Zea mays Oh43
Source: MaizeGDB_E2P2_Oh43 E2P2 pathway table (computationally predicted pathway/genome database)

Reactions in order:
1. α-D-galactopyranose + ATP => H+ + α-D-galactose 1-phosphate + ADP (EC 2.7.1.6; GALACTOKIN-RXN)
   enzyme: galactokinase, encoded by Zm00039ab063790
2. H+ + α-D-galactose 1-phosphate + UTP => UDP-α-D-galactose + diphosphate (EC 2.7.7.10, 2.7.7.64; UTPHEXPURIDYLYLTRANS-RXN)
   enzyme: UTP--hexose-1-phosphate uridylyltransferase, encoded by Zm00039ab231560, Zm00039ab242010, Zm00039ab242020, Zm00039ab277910
3. UDP-α-D-galactose <=> UDP-α-D-glucose (EC 5.1.3.2; UDPGLUCEPIM-RXN)
   enzyme: UDP-glucose 4-epimerase, encoded by Zm00039ab017420, Zm00039ab043240, Zm00039ab098430, Zm00039ab312430, Zm00039ab316180, Zm00039ab325940

Genes (11): Zm00039ab063790, Zm00039ab231560, Zm00039ab242010, Zm00039ab242020, Zm00039ab277910, Zm00039ab017420, Zm00039ab043240, Zm00039ab098430, Zm00039ab312430, Zm00039ab316180, Zm00039ab325940

Identifier: PWY-3821
Synonyms: UDP-D-galatose biosynthesis (from D-galactose)
Pathway class: Detoxification
Linked pathways: UDP-α-D-glucose -> UDP-α-D-xylose biosynthesis -> sucrose biosynthesis I (from photosynthesis)
Evidence in the reference record: computational

Summary (from the reference record of this pathway):
Even at low concentrations, free galactose and its derivatives are toxic to plants. This has been shown to be due to the inhibition of incorporation of glucose into cellulose, which in turns results in an inhibition of elongation of growth. However the molecular basis galactose toxicity is unclear. Feeding inhibitory concentrations of external galactose to intact roots is linked to an increase in galactose-1-phosphate but a decrease of UDP-galactose. It was shown that galactose-1-phosphate can act as a competitive inhibitor of UTP:glucose-1-phosphate uridyl transferase thereby inhibiting the formation of UDP-glucose, a precursor of cellulose biosynthesis (note that it was subsequently argued that the concentration of galactose-1-phosphate used in the experiment is unlikely to be physiological [PMID 9225860]. Other studies using galactose-resistant cell lines offered UDP-galactose as the main toxic metabolite (resistant lines were characterized by increased levels of UDP-galactose-4-epimerase). Irrespective of the exact mode of toxicity, plants must exercise a tight control over the levels of free galactose and its phosphorylated derivatives. Although galactose degradation is often understood to occur via the transfer of the UDP moiety of UDP-glucose to galactose-1-phosphate to form UDP-galactose (Leloir pathway, see galactose degradation I (Leloir pathway)), the degradation of galactose has also been shown in plants to occur via the conversion of galactose-1-phosphate to UDP-galactose by an uridyltransferase using UTP as uridine diphosphate source. The uridylation of galactose-1-phosphate is followed by the epimerization of UDP-galactose into UDP-glucose which is thought to play a central role as 'branch point' metabolite (formation of glucose-1-phosphate for energy needs, synthesis of transportable sucrose, or cell-wall synthesis in developing seedlings).
